Phospholipid biosynthesis in Shimwellia blattae DSM 4481 NBRC 105725

Genome GCF_000262305.1 (Gammaproteobacteria); 8 of 8 orthologous groups present.

- PlsB, Glycerol-3-phosphate O-acyltransferase (COG2937; EC 2.3.1.15): EBL_RS17780 (WP_002445218.1, 806 aa)
- PlsC, 1-acyl-sn-glycerol-3-phosphate acyltransferase (COG0204; EC 2.3.1.51): EBL_RS02695 (WP_002443324.1, 252 aa), EBL_RS03795 (WP_002442315.1, 719 aa), EBL_RS19100 (WP_174270558.1, 302 aa)
- CdsA, CDP-diglyceride synthetase (COG0575; EC 2.7.7.41): EBL_RS15425 (WP_002441101.1, 285 aa)
- Cls, Phosphatidylserine/phosphatidylglycerophosphate/cardiolipin synthase (COG1502; EC 2.7.8.8): EBL_RS04680 (WP_002441458.1, 451 aa), EBL_RS09220 (WP_002441002.1, 486 aa)
- Psd, Phosphatidylserine decarboxylase (COG0688; EC 4.1.1.65): EBL_RS17385 (WP_002441590.1, 321 aa)
- PgsA, Phosphatidylglycerophosphate synthase (COG0558; EC 2.7.8.5): EBL_RS07485 (WP_002440110.1, 182 aa)
- PgpA, Phosphatidylglycerophosphatase A (COG1267; EC 3.1.3.27): EBL_RS14045 (WP_002444698.1, 167 aa)
- PgpB, Membrane-associated phospholipid phosphatase (COG0671; EC 3.1.3.27): EBL_RS07840 (WP_002443107.1, 255 aa), EBL_RS12425 (WP_002439450.1, 202 aa), EBL_RS13035 (WP_002439269.1, 249 aa)
